Organism: Amborella trichopoda
Source: MapMan bin assignment (PLAZA 5.0)

Genes assigned to this bin (1):
- ATR0174G040

MapMan bin: RNA processing > pre-mRNA splicing > U12-type-intron-specific minor spliceosome > U11 small nuclear ribonucleoprotein particle (snRNP) > protein factor (U11-35K)
Identifier: 16.2.4.1.1
Parent bin: RNA processing > pre-mRNA splicing > U12-type-intron-specific minor spliceosome > U11 small nuclear ribonucleoprotein particle (snRNP)
